Clusters of the STRING functional association network
Organism: Macaca mulatta

Mostly uncharacterized, incl. Chordin-like protein 1/2, and Protein FAM234: FAM83A, CAAP1, BFAR, MMP21, ZKSCAN1, API5, LMNTD1, ZNF365, MEDAG, PRELID2, DRC7, BMPER, FAM234B, RASSF8, CHRDL2, CHRDL1, MAP7D2, FSTL5, NKAIN3, ENSMMUP00000053882, GPR87, DUSP9, ZFR, CSRNP3, VXN, TWSG1, ZNF124, BMERB1, LOC711939, LOC711616-2, LURAP1
Mostly uncharacterized, incl. Chordin-like protein 1/2, and P2Y14 purinoceptor: FAM83A, CAAP1, BFAR, MMP21, ZKSCAN1, API5, LMNTD1, MEDAG, DRC7, BMPER, RASSF8, CHRDL2, CHRDL1, FSTL5, GPR87, DUSP9, ZFR, CSRNP3, TWSG1, ZNF124, LOC711939
Mixed, incl. P2Y14 purinoceptor, and Lamin Tail Domain: FAM83A, ZKSCAN1, LMNTD1, RASSF8, GPR87, DUSP9, CSRNP3, ZNF124
Mixed, incl. Chordin-like protein 1/2, and Blood vessel endothelial cell proliferation involved in sprouting angiogenesis: MMP21, DRC7, BMPER, CHRDL2, FSTL5, TWSG1, LOC711939
HIV integrase-binding domain superfamily, and Sister chromatid biorientation: PSIP1, ZC3H18, POGZ, CHAMP1, HDGFL2
Mixed, incl. Protein FAM234, and Leucine rich adaptor protein 1: ZNF365, PRELID2, FAM234B, MAP7D2, NKAIN3, ENSMMUP00000053882, VXN, BMERB1, LOC711616-2, LURAP1
Mixed, incl. Protein FAM234, and Leucine rich adaptor protein 1: PRELID2, FAM234B, NKAIN3, VXN, LURAP1
Mixed, incl. FAM227 Protein, and Transmembrane protein 52: VWCE, THSD1, FAM227B, MAP4K2, FAM227A, LRRIQ3, MYPOP, TMEM163, CLDND2, LOC711616, ZNF778, TMEM175, TMEM52
FAM227 Protein, and PMP-22/EMP/MP20: FAM227B, FAM227A, LRRIQ3, CLDND2, ZNF778
Mixed, incl. Transmembrane protein 52, and Zinc ion import into synaptic vesicle: MAP4K2, MYPOP, TMEM163, TMEM175, TMEM52
Mostly uncharacterized, incl. AMMECR1 domain, and Zinc finger, double-stranded RNA binding: ZMAT4, ZMYND12, TPST1, DENND5B, ITFG1, ZBTB25, PGGT1B, C9H10orf88, CCDC60, GLOD4, ADNP2, USHBP1, CDAN1, ZNF280C, TEX47, ST8SIA3, ZBTB5, ZBED4, TEX9, ZNF639, AMMECR1, SLC4A1AP, CCDC90B, LINC02694, SLC24A3, ITPRID2, PURB, C7H15orf41, KIAA1324L, ZNF804B, ZNF691, AMMECR1L, SGCB, PHLDA3, OR4D5, CCDC112, SUSD3, ZBTB2, USF3, PUSL1
Mostly uncharacterized, incl. Zinc finger, double-stranded RNA binding, and ADNP, zinc finger domain: ZMAT4, ZMYND12, TPST1, DENND5B, ITFG1, ZBTB25, ADNP2, USHBP1, CDAN1, ZNF280C, TEX47, ST8SIA3, ZBTB5, ZNF639, LINC02694, SLC24A3, ITPRID2, PURB, C7H15orf41, KIAA1324L, ZNF804B, ZNF691, OR4D5, ZBTB2, USF3, PUSL1
Mostly uncharacterized, incl. Zinc finger, double-stranded RNA binding, and Peptidyl-tyrosine sulfation: ZMAT4, TPST1, DENND5B, ITFG1, USHBP1, CDAN1, TEX47, ST8SIA3, LINC02694, SLC24A3, PURB, C7H15orf41, KIAA1324L, ZNF804B, ZNF691, PUSL1
Mixed, incl. DENN domain-containing protein 5A/B, and Purine-rich element binding protein family: DENND5B, ITFG1, ST8SIA3, SLC24A3, PURB
Mixed, incl. EIG121-like, and Beta oxidation of decanoyl-CoA to octanoyl-CoA-CoA: CDAN1, TEX47, LINC02694, C7H15orf41, KIAA1324L, ZNF804B, ZNF691
Mixed, incl. ADNP, zinc finger domain, and Sperm-specific antigen 2 C-terminus: ZMYND12, ZBTB25, ADNP2, ZNF280C, ITPRID2, USF3
Mixed, incl. AMMECR1 domain, and Coiled-coil domain-containing protein 90-like: PGGT1B, C9H10orf88, CCDC60, GLOD4, ZBED4, TEX9, AMMECR1, SLC4A1AP, CCDC90B, AMMECR1L, SGCB, PHLDA3, CCDC112, SUSD3
Mixed, incl. Coiled-coil domain-containing protein CCDC148/CCDC112, and PFTB repeat: PGGT1B, C9H10orf88, CCDC60, TEX9, CCDC112
Mixed, incl. Coiled-coil domain-containing protein 90-like, and PHLDA family: GLOD4, CCDC90B, SGCB, PHLDA3, SUSD3
Mixed, incl. 7 transmembrane receptor (Secretin family), and Neurabin-like family: ZFYVE28, ADGRF3, DUSP7, CYB561D2, OR4D1, UNKL, ZMYND8, PPP1R9B, RBM46, DBN1, ADGRF1, TSPAN12, OR4F15, PALM, ENSMMUP00000043419, LOC698796, ADGRG7, ADGRG4, ENSMMUP00000064305, ADGRA3, ZNF687, KHNYN, ADGRG5, RECK, FAM171A1, NDP, ADGRA2, ADGRA1, ARRDC4, SAMD14, TMEM132B
Mostly uncharacterized, incl. Neurabin-like family, and Paralemmin: ZFYVE28, DUSP7, CYB561D2, UNKL, ZMYND8, PPP1R9B, RBM46, DBN1, PALM, ENSMMUP00000043419, LOC698796, ENSMMUP00000064305, ADGRA3, ZNF687, KHNYN, FAM171A1, SAMD14
Mixed, incl. RING finger protein Unkempt-like, and Uncharacterised protein family UPF0560: ZFYVE28, DUSP7, UNKL, RBM46, ENSMMUP00000043419, LOC698796, ENSMMUP00000064305, ADGRA3, KHNYN, FAM171A1
Mixed, incl. Double strand RNA binding domain from DEAD END PROTEIN 1, and Negative regulation of epidermal growth factor-activated receptor activity: ZFYVE28, RBM46, ENSMMUP00000043419, LOC698796, ENSMMUP00000064305
Mixed, incl. RING finger protein Unkempt-like, and Uncharacterised protein family UPF0560: DUSP7, UNKL, ADGRA3, KHNYN, FAM171A1
Mixed, incl. Neurabin-like family, and Paralemmin: CYB561D2, ZMYND8, PPP1R9B, DBN1, PALM, ZNF687, SAMD14
Basal transcription factors, and hTAFII28-like protein conserved region: RTEL1, SPAG16, GTF2E2, GTF2E1, TAF1, TAF10, TAF4, TAF5, TAF8, GTF2F2, TAF2, TAF4B, GTF2A2, CDK7, TAF7L, GTF2A1, F7HPQ9_MACMU, F7HPQ7_MACMU, TAF3, F7GDN6_MACMU, DDX11, TAF1L, MNAT1, ENSMMUP00000044764, TAF11, ERCC2, CDK20, TBP, CCNH, TAF6, GTF2H2, STON1, ENSMMUP00000058345, GTF2H3, GTF2H1, GTF2H5, ERCC3, HROB, TBPL1, TAF9B, TAF13, TAF12, TAF7, GTF2B, GTF2H4
Regulation of establishment of blood-brain barrier, and 7 transmembrane receptor (Secretin family): ADGRF1, TSPAN12, ADGRG7, ADGRG4, ADGRG5, RECK, NDP, ADGRA2, ADGRA1, ARRDC4, TMEM132B
Mixed, incl. Regulation of establishment of blood-brain barrier, and Norrin signaling pathway: TSPAN12, RECK, NDP, ADGRA2, ARRDC4, TMEM132B
Mixed, incl. Pentaxin family, and GPCR family 2, Ig-hepta-like receptor: ADGRF1, ADGRG7, ADGRG4, ADGRG5, ADGRA1
Mostly uncharacterized, incl. ELM2 domain, and Late endosome to vacuole transport via multivesicular body sorting pathway: CNPY3, SGIP1, TCAIM, BEND7, LEPROT, LOC100424371, ELMSAN1, KCTD19, MTFR1L, SH3D21, ANGEL2, ZNF541, ZNF710, OTOL1, CCDC102A, DNTTIP1, KCTD3, CRIP3, GPANK1, LAYN, TATDN3, MAGEH1, LEPROTL1, MIER1, GRAMD1A, ARHGAP23, TATDN2, CLEC2L, MBLAC1, MIER3, TMEM50B, ZNF438, TRERF1, RALGAPA1, GML, LRRC40, RPS6KL1, FAM240B, BAHD1, CCDC51, SFXN5, EMILIN3, C20H16orf87, KCTD20, ZNF546, LOC700344, KLHL15, COQ7
Mixed, incl. ELM2 domain, and 3-5 ssDNA/RNA exonuclease TatD-like: SGIP1, BEND7, ELMSAN1, KCTD19, MTFR1L, ANGEL2, ZNF541, ZNF710, OTOL1, DNTTIP1, KCTD3, TATDN3, MIER1, GRAMD1A, ARHGAP23, TATDN2, MBLAC1, MIER3, TRERF1, RALGAPA1, RPS6KL1, FAM240B, BAHD1, CCDC51, EMILIN3, C20H16orf87, KCTD20
Mixed, incl. ELM2 domain, and RPK118-like, kinase domain: SGIP1, ELMSAN1, KCTD19, ZNF541, ZNF710, DNTTIP1, KCTD3, MIER1, GRAMD1A, ARHGAP23, MIER3, TRERF1, RALGAPA1, RPS6KL1, FAM240B, BAHD1, CCDC51, EMILIN3, C20H16orf87, KCTD20
Mixed, incl. ELM2 domain, and RPK118-like, kinase domain: SGIP1, ELMSAN1, KCTD19, ZNF541, ZNF710, DNTTIP1, KCTD3, ARHGAP23, TRERF1, RPS6KL1, CCDC51, KCTD20
Mixed, incl. BTBD10/KCTD20, BTB/POZ domain, and Nuclear progesterone receptor binding: SGIP1, ELMSAN1, KCTD19, DNTTIP1, KCTD3, TRERF1, KCTD20
Basal transcription factors: GTF2E2, GTF2E1, TAF1, TAF10, TAF4, TAF5, TAF8, GTF2F2, TAF2, TAF4B, GTF2A2, CDK7, TAF7L, GTF2A1, F7HPQ9_MACMU, F7HPQ7_MACMU, TAF3, F7GDN6_MACMU, TAF1L, MNAT1, ENSMMUP00000044764, TAF11, ERCC2, TBP, CCNH, TAF6, GTF2H2, STON1, ENSMMUP00000058345, GTF2H3, GTF2H1, GTF2H5, ERCC3, TBPL1, TAF9B, TAF13, TAF12, TAF7, GTF2B, GTF2H4
Mixed, incl. RPK118-like, kinase domain, and Mitochondrial ATP-gated potassium channel complex: ZNF541, ZNF710, ARHGAP23, RPS6KL1, CCDC51
Mixed, incl. Mesoderm induction early response protein 1/3, C-terminal, and VASt domain: MIER1, GRAMD1A, MIER3, RALGAPA1, FAM240B, BAHD1, C20H16orf87
Transcription factor TFIIH core complex, and Transcription factor TFIIA complex: GTF2E2, GTF2E1, GTF2F2, GTF2A2, CDK7, GTF2A1, MNAT1, ERCC2, TBP, CCNH, GTF2H2, GTF2H3, GTF2H1, GTF2H5, ERCC3, GTF2B, GTF2H4
Mixed, incl. Otolith mineralization, and 3-5 ssDNA/RNA exonuclease TatD-like: BEND7, ANGEL2, OTOL1, TATDN3, MBLAC1
Mostly uncharacterized, incl. Vps55/LEPROT, and Uncharacterised protein family UPF0220: CNPY3, TCAIM, LEPROT, SH3D21, CCDC102A, CRIP3, GPANK1, LAYN, MAGEH1, LEPROTL1, CLEC2L, TMEM50B, GML, LRRC40, SFXN5, KLHL15, COQ7
